A KEGG organism pathway
Organism: Sciurus carolinensis (gray squirrel) (Eukaryotes > Animals > Mammals > Rodents)
Projected from a reference pathway through KEGG orthologs, so not all of it need apply to this organism.

[Interactions and regulation (reference wiring, genes placed by orthology)]
Il25 activates Il17ra.
Il17ra activates Tradd and the complex of Traf6 + Traf3ip2.
Tradd activates Fadd.
Fadd activates Casp3/Casp8/124972492 [CASP3].
The complex of Traf6 + Traf3ip2 indirectly activates Nfkb1/Rela and Fos group (Fos, Fosb, Fam228a, Jun, Jund, Fosl1).
Fos group induces expression of Il4, Il5, Il13, Ccl17 and 124980487 [CCL11].
Nfkb1/Rela induces expression of Il4, Il5, Il13, Ccl17 and 124980487 [CCL11].
Traf3ip2 activates Il17a and Il17ra.
Il17a activates the complex of Il17ra + Il17rc.
The complex of Il17ra + Il17rc indirectly activates Mapk3/Mapk1 and Gsk3b.
The complex of Il17ra + Il17rc binds Traf3ip2.
Traf3ip2 activates the complex of Traf5 + Traf2.
Traf3ip2 activates Traf6 by ubiquitination.
Traf6 activates the complex of Map3k7 + Tab3 + Tab2 and Cebpb.
Traf6 indirectly activates Mapk12 group (Mapk12, Mapk11, Mapk14, Mapk13, Mapk8, Mapk9, Mapk10, Mapk3, Mapk1, Mapk4, Mapk6, Mapk7, Mapk15, 124978202 [P38], 124963115 [MAPK4_6], 124975490 [MAPK4_6]).
The complex of Map3k7 + Tab3 + Tab2 activates the complex of Ikbkb + Chuk + Ikbkg by phosphorylation.
The complex of Ikbkb + Chuk + Ikbkg phosphorylates Nfkbia.
Mapk12 group activates Fos group.
Fos group induces expression of 124994036 [CXCL1_2_3]/124994608 [CXCL1_2_3], 124994642 [CXCL5_6], Cxcl8/124994380 [IL8], Cxcl10, 124980085 [CCL2]/124980086 [CCL2], Ccl20, Il6, Tnf, Ptgs2, Csf3, Csf2, 124984032 [DEFB4], Muc5ac, S100a8, S100a9, Lcn2, Mmp1, 124958931 [MMP3], Mmp9 and Mmp13.
Cebpb induces expression of 124994036 [CXCL1_2_3]/124994608 [CXCL1_2_3], 124994642 [CXCL5_6], Cxcl8/124994380 [IL8], Cxcl10, 124980085 [CCL2]/124980086 [CCL2], Ccl20, Il6, Tnf, Ptgs2, Csf3, Csf2, 124984032 [DEFB4], Muc5ac, S100a8, S100a9, Lcn2, Mmp1, 124958931 [MMP3], Mmp9 and Mmp13.
The complex of Traf5 + Traf2 activates Elavl1.
The complex of Traf5 + Traf2 inhibits Srsf1.
Gsk3b inhibits Cebpb by phosphorylation.
Mapk3/Mapk1 inhibits Cebpb by phosphorylation.
Traf3 inhibits the complex of Il17ra + Il17rc.
The complex of Tnfaip3 + Anapc5 inhibits Traf6.
The complex of Tnfaip3 + Anapc5 binds the complex of Il17ra + Il17rc.
Tbk1 inhibits Traf3ip2 by phosphorylation.
Nfkb1/Rela induces expression of 124994036 [CXCL1_2_3]/124994608 [CXCL1_2_3], 124994642 [CXCL5_6], Cxcl8/124994380 [IL8], Cxcl10, 124980085 [CCL2]/124980086 [CCL2], Ccl20, Il6, Tnf, Ptgs2, Csf3, Csf2, 124984032 [DEFB4], Muc5ac, S100a8, S100a9, Lcn2, Mmp1, 124958931 [MMP3], Mmp9 and Mmp13.
Nfkb1/Rela dissociates from Nfkbia.
Il17f activates the complex of Il17ra + Il17rc.
Ikbke activates Traf3ip2 by phosphorylation.
Usp25 inhibits Traf6 and the complex of Traf5 + Traf2.
Il17c activates the complex of Il17ra + Il17re.
The complex of Il17ra + Il17re activates the complex of Traf6 + Traf3ip2.
The complex of Traf6 + Traf3ip2 indirectly activates Nfkb1/Rela and Fos group.
Fos group induces expression of Ifng.
Nfkb1/Rela induces expression of Ifng.
The complex of Traf6 + Traf3ip2 indirectly activates Nfkb1/Rela and Fos group.

[Genes]
Mmp1 (124959000): LOW QUALITY PROTEIN: interstitial collagenase-like [K01388; EC 3.4.24.7]
124958931: stromelysin-1-like [K01394; EC 3.4.24.17]
Mmp9 (124977457): matrix metalloproteinase-9-like [K01403; EC 3.4.24.35]
124972492: LOW QUALITY PROTEIN: caspase-3-like [K02187; EC 3.4.22.56]
Casp3 (124983898): caspase-3 isoform X1 [K02187; EC 3.4.22.56]
Fadd (124960510): FAS-associated death domain protein [K02373]
Nfkb1 (124994613): nuclear factor NF-kappa-B p105 subunit [K02580]
Gsk3b (124992642): LOW QUALITY PROTEIN: glycogen synthase kinase-3 beta-like [K03083; EC 2.7.11.26]
Tnf (124988890): tumor necrosis factor superfamily, member 2 [K03156]
Tradd (124966312): tumor necrosis factor receptor type 1-associated DEATH domain protein [K03171]
Traf2 (124964641): TNF receptor-associated factor 2 isoform X1 [K03173; EC 2.3.2.27]
Traf3 (124976672): TNF receptor-associated factor 3 [K03174]
Traf6 (124959952): TNF receptor-associated factor 6 [K03175; EC 2.3.2.27]
Anapc5 (124990690): anaphase-promoting complex subunit 5 isoform X1 [K03352]
Hsp90aa1 (124977378): heat shock protein HSP 90-alpha [K04079]
124983444: heat shock protein HSP 90-beta-like [K04079]
Hsp90ab1 (124988389): heat shock protein HSP 90-beta [K04079]
Mapk3 (124970294): mitogen-activated protein kinase 3 [K04371; EC 2.7.11.24]
Mapk1 (124990635): LOW QUALITY PROTEIN: mitogen-activated protein kinase 1-like [K04371; EC 2.7.11.24]
Fos (124977967): protein c-Fos [K04379]
Casp8 (124980441): caspase-8-like isoform X1 [K04398; EC 3.4.22.61]
Tab2 (124988761): TAK1-binding protein 2 [K04404]
Map3k7 (124988810): mitogen-activated protein kinase kinase kinase 7 isoform X1 [K04427; EC 2.7.11.25]
Mapk8 (124984745): mitogen-activated protein kinase 8 isoform X1 [K04440; EC 2.7.11.24]
Mapk9 (124986765): mitogen-activated protein kinase 9 isoform X1 [K04440; EC 2.7.11.24]
Mapk10 (124994121): mitogen-activated protein kinase 10 isoform X1 [K04440; EC 2.7.11.24]
124978202: mitogen-activated protein kinase 14-like isoform X1 [K04441; EC 2.7.11.24]
Mapk12 (124982485): mitogen-activated protein kinase 12 isoform X1 [K04441; EC 2.7.11.24]
Mapk11 (124982486): LOW QUALITY PROTEIN: mitogen-activated protein kinase 11-like [K04441; EC 2.7.11.24]
Mapk14 (124988515): mitogen-activated protein kinase 14 isoform X1 [K04441; EC 2.7.11.24]
Mapk13 (124989076): mitogen-activated protein kinase 13 [K04441; EC 2.7.11.24]
Fam228a (124963740): transcription factor AP-1 [K04448]
Jun (124991717): transcription factor AP-1 [K04448]
Jund (124968509): transcription factor jun-D [K04449]
Mapk7 (124980909): mitogen-activated protein kinase 7 [K04464; EC 2.7.11.24]
Chuk (124985256): inhibitor of nuclear factor kappa-B kinase subunit alpha isoform X1 [K04467; EC 2.7.11.10]
Fosl1 (124960610): fos-like antigen 1 [K04502]
Ifng (124983352): interferon gamma [K04687]
Nfkbia (124978214): NF-kappa-B inhibitor alpha [K04734]
Rela (124960546): transcription factor p65 [K04735]
Il17ra (124983755): interleukin-17 receptor A-like [K05164]
Il17rc (124971001): interleukin-17 receptor C-like isoform X1 [K05166]
Il17re (124970925): interleukin-17 receptor E-like isoform X1 [K05168]
Il6 (124990183): interleukin 6 [K05405]
Tbk1 (124983333): LOW QUALITY PROTEIN: serine/threonine-protein kinase TBK1-like [K05410; EC 2.7.11.10]
Csf3 (124980690): granulocyte colony-stimulating factor [K05423]
Csf2 (124987664): granulocyte-macrophage colony-stimulating factor [K05427]
Il5 (124987357): interleukin 5 [K05428]
Il4 (124986432): interleukin 4 [K05430]
Il13 (124986687): interleukin 13 [K05435]
Il17a (124988033): interleukin 17A [K05489]
Il17b (124986830): interleukin 17B [K05490]
Il17c (124966995): interleukin 17C [K05491]
Il17d (124985936): interleukin 17D [K05492]
Il25 (124977761): interleukin 17E [K05493]
Il17f (124987989): interleukin 17F [K05494]
124994036: C-X-C motif chemokine 1/2/3 [K05505]
124994608: C-X-C motif chemokine 1/2/3 [K05505]
124994642: C-X-C motif chemokine 5/6 [K05506]
124963115: LOW QUALITY PROTEIN: mitogen-activated protein kinase 6-like [K06855; EC 2.7.11.24]
Mapk4 (124965762): mitogen-activated protein kinase 4 [K06855; EC 2.7.11.24]
124975490: LOW QUALITY PROTEIN: mitogen-activated protein kinase 6-like [K06855; EC 2.7.11.24]
Mapk6 (124976870): mitogen-activated protein kinase 6 [K06855; EC 2.7.11.24]
Ikbkb (124983354): inhibitor of nuclear factor kappa-B kinase subunit beta isoform X1 [K07209; EC 2.7.11.10]
Ikbkg (124971778): inhibitor of nuclear factor kappa-B kinase subunit gamma [K07210]
Ikbke (124962122): inhibitor of nuclear factor kappa-B kinase subunit epsilon isoform X1 [K07211; EC 2.7.11.10]
Mmp13 (124960055): collagenase 3 [K07994; EC 3.4.24.-]
Fosb (124967280): protein FosB isoform X1 [K09029]
Hsp90b1 (124982611): endoplasmin [K09487]
Traf5 (124961041): TNF receptor-associated factor 5 isoform X1 [K09849]
124994380: interleukin 8 [K10030]
Cxcl8 (124994632): interleukin 8 [K10030]
Cebpb (124977663): CCAAT/enhancer binding protein (C/EBP), beta [K10048]
Usp25 (124992601): ubiquitin carboxyl-terminal hydrolase 25 isoform X1 [K11849; EC 3.4.19.12]
Tnfaip3 (124989127): tumor necrosis factor alpha-induced protein 3 isoform X1 [K11859; EC 3.4.19.12]
Ptgs2 (124962420): prostaglandin G/H synthase 2 [K11987; EC 1.14.99.1]
Cxcl10 (124994809): C-X-C motif chemokine 10 [K12671]
Tab3 (124972381): TAK1-binding protein 3 [K12793]
Srsf1 (124980428): serine/arginine-rich splicing factor 1 [K12890]
Elavl1 (124968336): ELAV-like protein 1 [K13088]
Muc5ac (124958403): LOW QUALITY PROTEIN: mucin-5AC-like [K13908]
124980085: C-C motif chemokine 2 [K14624]
124980086: C-C motif chemokine 2 [K14624]
Ccl20 (124980663): C-C motif chemokine 20 [K14625]
124980487: C-C motif chemokine 11 [K16597]
Mapk15 (124988686): mitogen-activated protein kinase 15-like isoform X1 [K19603; EC 2.7.11.24]
Ccl17 (124967616): C-C motif chemokine 17 [K21083]
124984032: beta-defensin 4 [K21100]
Traf3ip2 (124988181): adaptor protein CIKS [K21124]
S100a8 (124962784): protein S100-A8 [K21127]
S100a9 (124960105): protein S100-A9 [K21128]
Lcn2 (124964241): lipocalin 2 [K21129]

This pathway is IL-17 signaling pathway - Sciurus carolinensis (gray squirrel).
KEGG pathway ncar04657
Class: Organismal Systems > Immune system

The interleukin 17 (IL-17) family, a subset of cytokines consisting of IL-17A-F, plays crucial roles in both acute and chronic inflammatory responses. IL-17A, the hallmark cytokine of the newly defined T helper 17 (TH17) cell subset, has important roles in protecting the host against extracellular pathogens, but also promotes inflammatory pathology in autoimmune disease, whereas IL-17F is mainly involved in mucosal host defense mechanisms. IL-17E (IL-25) is an amplifier of Th2 immune responses. IL-17C has biological functions similar to those of IL-17A. The functions of IL-17B and IL-17D remain largely elusive. The IL-17 family signals via their correspondent receptors and activates downstream pathways that include NF-kappaB, MAPKs and C/EBPs to induce the expression of antimicrobial peptides, cytokines and chemokines. The receptor proximal adaptor Act1 (an NF-kappaB activator 1) is considered as the master mediator in IL-17A signaling. It is likely that Act1 is a common signal adaptor also shared by other members mediated signalings in this family.
